Chorismate biosynthesis in Mycobacterium shimoidei

Class: Metabolic intermediate biosynthesis. Proteins placed by automatic annotation (unreviewed entries).

Sub-pathway: chorismate from D-erythrose 4-phosphate and phosphoenolpyruvate
Step 1 of 7: 3-deoxy-7-phosphoheptulonate synthase (EC 2.5.1.54). Genes: MSP7336_03145 (A0A1E3T4L0)
  D-erythrose 4-phosphate + phosphoenolpyruvate + H2O = 7-phospho-2-dehydro-3-deoxy-D-arabino-heptonate + phosphate [RHEA:14717]
Step 2 of 7: 3-dehydroquinate synthase (EC 4.2.3.4). Genes: aroB (MSP7336_03864, A0A1E3TDM6)
  7-phospho-2-dehydro-3-deoxy-D-arabino-heptonate = 3-dehydroquinate + phosphate [RHEA:21968]
Step 3 of 7: 3-dehydroquinate dehydratase (EC 4.2.1.10). Genes: aroQ (MSP7336_03863, A0A1E3TCJ3)
  3-dehydroquinate = 3-dehydroshikimate + H2O [RHEA:21096]
Step 5 of 7: shikimate kinase (EC 2.7.1.71). Genes: aroK (MSP7336_03865, A0A375Z3D3)
  shikimate + ATP = 3-phosphoshikimate + ADP + H(+) [RHEA:13121]
Step 6 of 7: 3-phosphoshikimate 1-carboxyvinyltransferase (EC 2.5.1.19). Genes: aroA (MSP7336_04633, A0A1E3TER4)
  3-phosphoshikimate + phosphoenolpyruvate = 5-O-(1-carboxyvinyl)-3-phosphoshikimate + phosphate [RHEA:21256]
Step 7 of 7: chorismate synthase (EC 4.2.3.5). Genes: aroC (MSP7336_03866, A0A375Z3E5)
  5-O-(1-carboxyvinyl)-3-phosphoshikimate = chorismate + phosphate [RHEA:21020]
